One subsystem of EMBL GEMs Flavobacterium gilvum EM1308, a genome-scale metabolic model of Flavobacterium gilvum EM1308: 8 reactions and 10 genes.
The model file names no subsystems; reactions are grouped by the subsystem or pathway that their identifiers have in BiGG, VMH, KEGG or MetaCyc, so a group may be only a fragment of its pathway.

1. D-serine dehydrogenase
   NADP+ + D-Serine <-> 2-Aminomalonate semialdehyde + H+ + NADPH  (cytosol)
   Genes: WP_035640210.1

2. L-serine dehydrogenase, EC 1.1.1.276
   NADP+ + L-Serine <-> 2-Aminomalonate semialdehyde + H+ + NADPH  (cytosol)
   Genes: WP_035640210.1

3. Glycine hydroxymethyltransferase, reversible, EC 2.1.2.1
   L-Serine + 5,6,7,8-Tetrahydrofolate <-> Glycine + H2O + 5,10-Methylenetetrahydrofolate  (cytosol)
   Genes: WP_035637796.1

4. Glycine C-acetyltransferase, EC 2.3.1.37
   Acetyl-CoA + Glycine <-> L-2-Amino-3-oxobutanoate + CoA  (cytosol)
   Genes: WP_035633502.1 or WP_035637674.1 or WP_035638364.1

5. Phosphoglycerate dehydrogenase, EC 1.1.1.95
   3-Phospho-D-glycerate + NAD+ -> 3-Phosphohydroxypyruvate + H+ + NADH  (cytosol)
   Genes: WP_035634820.1 or WP_035637664.1 or WP_035641424.1

6. Phosphoserine transaminase, EC 2.6.1.52
   3-Phosphohydroxypyruvate + L-Glutamate -> 2-Oxoglutarate + O-Phospho-L-serine  (cytosol)
   Genes: WP_035634823.1

7. D-serine deaminase, EC 4.3.1.18
   D-Serine -> Ammonium + Pyruvate  (cytosol)
   Genes: WP_035635707.1

8. L-serine deaminase, EC 4.3.1.19
   L-Serine -> Ammonium + Pyruvate  (cytosol)
   Genes: WP_035635707.1

Genes: WP_035640210.1, WP_035637796.1, WP_035633502.1, WP_035637674.1, WP_035638364.1, WP_035634820.1, WP_035637664.1, WP_035641424.1, WP_035634823.1, WP_035635707.1

Subsystem: Glycine and Serine Metabolism